Pathway: Homologous recombination - Neisseria animalis
KEGG pathway naq03440
Organism: Neisseria animalis (Prokaryotes > Bacteria > Betaproteobacteria > Neisseria)
Projected from a reference pathway through KEGG orthologs, so not all of it need apply to this organism.
Class: Genetic Information Processing > Replication and repair

Homologous recombination (HR) is essential for the accurate repair of DNA double-strand breaks (DSBs), potentially lethal lesions. HR takes place in the late S-G2 phase of the cell cycle and involves the generation of a single-stranded region of DNA, followed by strand invasion, formation of a Holliday junction, DNA synthesis using the intact strand as a template, branch migration and resolution. It is investigated that RecA/Rad51 family proteins play a central role. The breast cancer susceptibility protein Brca2 and the RecQ helicase BLM (Bloom syndrome mutated) are tumor suppressors that maintain genome integrity, at least in part, through HR.

[Genes]
- recJ (D0T90_09030): single-stranded-DNA-specific exonuclease RecJ [K07462; EC 3.1.-.-]
- D0T90_08755: single-stranded DNA-binding protein [K03111]
- recO (D0T90_02185): DNA repair protein RecO [K03584]
- recR (D0T90_00490): recombination protein RecR [K06187]
- recA (D0T90_00485): recombinase RecA [K03553]
- D0T90_05795: DNA polymerase I [K02335; EC 2.7.7.7]
- ruvA (D0T90_04640): Holliday junction branch migration protein RuvA [K03550]
- ruvB (D0T90_09995): Holliday junction branch migration DNA helicase RuvB [K03551; EC 5.6.2.4]
- ruvC (D0T90_02910): crossover junction endodeoxyribonuclease RuvC [K01159; EC 3.1.21.10]
- recG (D0T90_02295): ATP-dependent DNA helicase RecG [K03655; EC 5.6.2.4]
- recB (D0T90_00555): exodeoxyribonuclease V subunit beta [K03582; EC 3.1.11.5]
- recC (D0T90_02310): exodeoxyribonuclease V subunit gamma [K03583; EC 3.1.11.5]
- recD (D0T90_10680): exodeoxyribonuclease V subunit alpha [K03581; EC 3.1.11.5]
- D0T90_06080: DNA polymerase III subunit alpha [K02337; EC 2.7.7.7]
- D0T90_02395: DNA polymerase III subunit beta [K02338; EC 2.7.7.7]
- D0T90_01020: DNA polymerase III subunit gamma/tau [K02343; EC 2.7.7.7]
- D0T90_00360: DNA polymerase III subunit delta [K02340; EC 2.7.7.7]
- D0T90_02170: DNA polymerase III subunit delta' [K02341; EC 2.7.7.7]
- dnaQ (D0T90_00540): DNA polymerase III subunit epsilon [K02342; EC 2.7.7.7]
- D0T90_06590: 3'-5' exonuclease [K02342; EC 2.7.7.7]
- D0T90_01705: DNA polymerase III subunit chi [K02339; EC 2.7.7.7]
- D0T90_03400: primosomal protein N' [K04066; EC 5.6.2.4]
- priB (D0T90_09085): primosomal replication protein N [K02686]
